Amino acid metabolism > glutamate group amino acid biosynthesis > glutamate-derived amino acids > ornithine
Glycine max, MapMan bin assignment (MapMan store resource 533)

Identifier: 4.1.1.1
Parent bin: Amino acid metabolism > glutamate group amino acid biosynthesis > glutamate-derived amino acids
Child terms with annotated genes: Amino acid metabolism > glutamate group amino acid biosynthesis > glutamate-derived amino acids > ornithine > N-acetylglutamate synthase (5); Amino acid metabolism > glutamate group amino acid biosynthesis > glutamate-derived amino acids > ornithine > N-acetylglutamate kinase (2); Amino acid metabolism > glutamate group amino acid biosynthesis > glutamate-derived amino acids > ornithine > N-acetylglutamate-5-phosphate reductase (3); Amino acid metabolism > glutamate group amino acid biosynthesis > glutamate-derived amino acids > ornithine > N2-acetylornithine aminotransferase (2); Amino acid metabolism > glutamate group amino acid biosynthesis > glutamate-derived amino acids > ornithine > N2-acetylornithine:glutamate acetyltransferase (2); Amino acid metabolism > glutamate group amino acid biosynthesis > glutamate-derived amino acids > ornithine > N2-acetylornithine deacetylase (2)

Amino acid metabolism > glutamate group amino acid biosynthesis > glutamate-derived amino acids > ornithine > N-acetylglutamate synthase (5):
LOC100777694 glyma.05g106200 glyma.11g047200 glyma.05g106300 LOC100800925

Amino acid metabolism > glutamate group amino acid biosynthesis > glutamate-derived amino acids > ornithine > N-acetylglutamate kinase (2):
LOC100814183, LOC100780093

Amino acid metabolism > glutamate group amino acid biosynthesis > glutamate-derived amino acids > ornithine > N-acetylglutamate-5-phosphate reductase (3):
- LOC100788347 (probable N-acetyl-gamma-glutamyl-phosphate reductase, chloroplastic)
- glyma.09g127500
- LOC100801527 (probable N-acetyl-gamma-glutamyl-phosphate reductase, chloroplastic)

Amino acid metabolism > glutamate group amino acid biosynthesis > glutamate-derived amino acids > ornithine > N2-acetylornithine aminotransferase (2):
LOC100797501, LOC100798293

Amino acid metabolism > glutamate group amino acid biosynthesis > glutamate-derived amino acids > ornithine > N2-acetylornithine:glutamate acetyltransferase (2):
- LOC100809547 (arginine biosynthesis bifunctional protein ArgJ, chloroplastic)
- LOC100809669 (arginine biosynthesis bifunctional protein ArgJ, chloroplastic)

Amino acid metabolism > glutamate group amino acid biosynthesis > glutamate-derived amino acids > ornithine > N2-acetylornithine deacetylase (2):
LOC100814676, glyma.01g198600
